Pyruvate metabolism in Prevotella salivae DSM 15606
Subsystem of AGORA2 Prevotella salivae DSM 15606, a genome-scale metabolic model of Prevotella salivae DSM 15606, version 2.01. It holds 6 reactions and 7 genes.
Reactions are grouped by the subsystem they have in other AGORA2 strains.

1. acetate kinase (ACKr), EC 2.7.2.1
   Acetate + ATP <=> Acetyl phosphate + ADP  (cytoplasm)
   Genes: 888832.3.peg.489

2. phosphotransacetylase (PTAr), EC 2.3.1.8
   Acetyl-CoA + phosphate <=> Acetyl phosphate + CoA  (cytoplasm)
   Genes: 888832.3.peg.487

3. Hydroxyacylglutathione Hydrolase (GLYOX), EC 3.1.2.6
   H2O + (R)-S-lactoylglutathionate(1-) => Reduced glutathione + H+ + D-lactate  (cytoplasm)
   Genes: 888832.3.peg.2327

4. Malic Enzyme (NADP) (ME2), EC 1.1.1.40
   L-malate + NADP+ => CO2 + NADPH + Pyruvate  (cytoplasm)
   Genes: 888832.3.peg.2296

5. pyruvate formate lyase (PFL), EC 2.3.1.54
   CoA + Pyruvate => Acetyl-CoA + Formate  (cytoplasm)
   Genes: 888832.3.peg.1257 and 888832.3.peg.1258

6. Pyruvate-flavodoxin oxidoreductase (EC 1.2.7.-) (POR4), EC 1.2.7.1
   Acetyl-CoA + CO2 + Reduced ferredoxin <=> CoA + Oxidized ferredoxin + H+ + Pyruvate  (cytoplasm)
   Genes: 888832.3.peg.541

Genes: 888832.3.peg.489, 888832.3.peg.2327, 888832.3.peg.2296, 888832.3.peg.1257, 888832.3.peg.1258, 888832.3.peg.541, 888832.3.peg.487